Cyanoamino acid metabolism - Ahrensia marina
KEGG pathway amax00460
Organism: Ahrensia marina (Prokaryotes > Bacteria > Alphaproteobacteria > Ahrensia)
Projected from a reference pathway through KEGG orthologs, so not all of it need apply to this organism.
Class: Metabolism > Metabolism of other amino acids

Reactions
L-Asparagine => L-Aspartate. L-Asparagine + H2O <=> L-Aspartate + Ammonia (R00485, EC 3.5.1.1). Catalysed by L-asparaginase: ABWH92_08160.
3-Cyano-L-alanine => gamma-Glutamyl-beta-cyanoalanine. 3-Cyano-L-alanine + L-Glutamate <=> gamma-Glutamyl-beta-cyanoalanine + H2O (R03970, EC 2.3.2.2). Catalysed by gamma-glutamyltranspeptidase / glutathione hydrolase: ABWH92_01815, ABWH92_04805, ggt (ABWH92_14150).
3-Aminopropiononitrile => gamma-Glutamyl-beta-aminopropiononitrile. 3-Aminopropiononitrile + L-Glutamate <=> gamma-Glutamyl-beta-aminopropiononitrile + H2O (R03971, EC 2.3.2.2). Catalysed by gamma-glutamyltranspeptidase / glutathione hydrolase: ABWH92_01815, ABWH92_04805, ggt.
Dhurrin => (S)-4-Hydroxymandelonitrile. Dhurrin + H2O <=> (S)-4-Hydroxymandelonitrile + beta-D-Glucose (R10035, EC 3.2.1.21). Catalysed by beta-glucosidase: ABWH92_03135.
Glycine <=> L-Serine. 5,10-Methylenetetrahydrofolate + Glycine + H2O <=> Tetrahydrofolate + L-Serine (R00945, EC 2.1.2.1). Catalysed by glycine hydroxymethyltransferase: glyA (ABWH92_14825).
Prunasin => Mandelonitrile. Prunasin + H2O <=> Mandelonitrile + D-Glucose (R02558, EC 3.2.1.21). Catalysed by beta-glucosidase: ABWH92_03135.
Amygdalin => Prunasin. Prunasin + D-Glucose <=> Amygdalin + H2O (R02985, EC 3.2.1.21). Catalysed by beta-glucosidase: ABWH92_03135.
Lotaustralin => (2R)-2-Hydroxy-2-methylbutanenitrile. Lotaustralin + H2O <=> (2R)-2-Hydroxy-2-methylbutanenitrile + beta-D-Glucose (R10039, EC 3.2.1.21). Catalysed by beta-glucosidase: ABWH92_03135.
Linamarin => Acetone cyanohydrin. Linamarin + H2O <=> Acetone cyanohydrin + beta-D-Glucose (R10040, EC 3.2.1.21). Catalysed by beta-glucosidase: ABWH92_03135.
